Pathway: Mannose type O-glycan biosynthesis - Kocuria varians
KEGG pathway kvr00515
Organism: Kocuria varians (Prokaryotes > Bacteria > Actinomycetota > Kocuria)
Genes are placed on KEGG's reference pathway by orthology. The organism may not use every step.
Class: Metabolism > Glycan biosynthesis and metabolism

[Reactions]
  Dolichyl phosphate D-mannose + [Protein]-L-serine => (Man)1 (Ser/Thr)1. Dolichyl phosphate D-mannose + [Protein]-L-serine <=> Dolichyl phosphate + G13027 (R07620, EC 2.4.1.109). Catalysed by dolichyl-phosphate-mannose-protein mannosyltransferase: pmt (CIB50_0001360).
